Roles of ceramides in development of insulin resistance
Organism: Equus caballus. WikiPathways WP5181.
This pathway was inferred from Homo sapiens pathway WP5181.gpml (WP5181_r134495) with a 96.0% conversion rate.
Classified as: type 2 diabetes mellitus pathway; insulin signaling pathway; cell of skeletal muscle; atherosclerosis; diabetes mellitus; obesity

Ceramides and insulin resistance are connectedd. Ceramides are accumulated in tissues due to an excess of saturated fatty acids. In obese subjects, the amount of ceramides found in skeletal muscles is nearly double that of healthy subjects. 

Ceramides are produced mostly by the sphingolipid pathway. Besides the sphingolipid pathway, ceramides are also produced by the hydrolysis of sphingomyelin with the catalysis of nSMase2. 

In the cell, ceramides play a role in insulin resistance. Ceramides inhibit the binding of PDX-1 and MAFA transcription factors to insulin promoter. Ceramides cause ER stress, which activates extracellular signal-regulated kinase MAPK8 and EIF2AK2. This leads to the upregulation of serine phosphorylation while downregulating tyrosine phosphorylation of IRS-1. That, in turn, leads to the inhibition of recruitment and activation of PI3K. This leads to a downregulation in AKT1, an enzyme that stimulates the translocation of GLUT4. Ceramides also impair mitochondria functions and inhibit fatty acid oxidation, eventually leading to ROS and inflammation. Ceramides activate protein PP2A, which promotes the dephosphorylation of AKT1. PKCζ is also activated by ceramides to inhibit the activity of AKT1. 

Moreover, palmitoyl-CoA downregulates the phosphorylation of AMPK, which leads to the increase of ER stress in the cell and decreases in fatty acid oxidation. 

On the other hand, oleic acid inhibits the downregulation of AMPK caused by palmitoyl-CoA. Oleic acid also increases the expression of CPT1B, stimulating the fatty acid oxidation to reduce the inflammation in the cell.

Steps of the pathway (the order is not curated; it follows the arrows of the diagram):
1. TNF binds TNFRSF1A
2. TNFRSF1A leads to SMPD3 {P} (dashed line; PMID 33033337)
3. Palmitate -- Palmitate [skeletal muscle cell] (catalysed by CD36)
4. Palmitate [skeletal muscle cell] is converted to Palmitoyl-CoA [skeletal muscle cell] (catalysed by ACSL1 [skeletal muscle cell]; PMID 4722436)
5. Palmitoyl-CoA [skeletal muscle cell] is converted to ceramide [skeletal muscle cell] (promoted by [Sphingolipid pathway] [skeletal muscle cell])
6. Palmitoyl-CoA [skeletal muscle cell] stimulates PRKAG3 {P} [skeletal muscle cell] (inhibited by OA [skeletal muscle cell]; PMID 29290500)
7. ceramide [skeletal muscle cell] is converted to Sphingomyelin [skeletal muscle cell] (PMID 33738905)
8. ceramide [skeletal muscle cell] stimulates ER Stress [endoplasmic reticulum]
9. ceramide [skeletal muscle cell] inhibits Insulin promoter (MAFA, PDX1) (PMID 25814122)
10. ceramide [skeletal muscle cell] inhibits [Fatty Acid Oxidation] [mitochondria] (this step stimulates ROS [skeletal muscle cell])
11. ceramide [skeletal muscle cell] stimulates PRKCZ [skeletal muscle cell]
12. Sphingomyelin [skeletal muscle cell] is converted to ceramide [skeletal muscle cell] (catalysed by SMPD3 {P}; PMID 33738905)
13. PRKAG3 {P} [skeletal muscle cell] stimulates CPT1B [mitochondria] (PMID 29290500)
14. PRKAG3 {P} [skeletal muscle cell] inhibits ER Stress [endoplasmic reticulum]
15. PRKAG3 {P} [skeletal muscle cell] stimulates RPS6KB1 [skeletal muscle cell]
16. CPT1B [mitochondria] stimulates [Fatty Acid Oxidation] [mitochondria]
17. Oleic acid -- OA [skeletal muscle cell] (catalysed by CD36)
18. OA [skeletal muscle cell] leads to CPT1B [mitochondria] (dashed line; PMID 23329830)
19. ROS [skeletal muscle cell] leads to [Oxidative stress response] [skeletal muscle cell]
20. (TRAF1, ERN1 {P}) stimulates (MAPK8, EIF2AK2)
21. (IRS1 {pY}, IRS2) is converted to (IRS1 {pS, pY}, IRS2) (stimulated by RPS6KB1 [skeletal muscle cell], (MAPK8, EIF2AK2); PMID 29290500)
22. (IRS1 {pS, pY}, IRS2) stimulates PIK3R1 [skeletal muscle cell] (PMID 33738905)
23. PIK3R1 [skeletal muscle cell] stimulates AKT1 {P} [skeletal muscle cell] (inhibited by (PP2A, PRKCZ); PMID 33738905, 29290500)
24. INS -- INSR [skeletal muscle cell]
25. glucose acts on the receptor SLC2A4 [skeletal muscle cell]
26. SLC2A4 [skeletal muscle cell] is converted to [GLUT4 translocation] [skeletal muscle cell] (stimulated by AKT1 {P} [skeletal muscle cell]; PMID 33738905)

Gene products (22): TRAF1, CPT1B, RPS6KB1, ACSL1, MAPK8, TNFRSF1A, CD36, SLC2A4, ERN1, IRS1, IRS2, INSR, PRKCZ, TNF, AKT1, PIK3R1, MAFA, INS, EIF2AK2, SMPD3, PDX1, PRKAG3

Small molecules: ROS (ChEBI 26523), Palmitate (CHEBI:15756), Sphingomyelin (CHEBI:89490), ceramide (CHEBI:52639), Palmitoyl-CoA (CHEBI:15525), glucose (CHEBI:17234), Oleic acid (HMDB0000207), OA (HMDB0000207)

Linked pathways: Oxidative stress response; Fatty Acid Oxidation; GLUT4 translocation; Sphingolipid pathway
Diagram labels: Legend; Skeletal muscle cell; Metabolite; Protein; Pathway
Notes on components:
- ACSL1: The activation is catalyzed by palmitoyl-coenzyme A synthetase
- PP2A: Serine/threonine-protein phosphatase 2A catalytic subunit alpha isoform
- PRKCZ: Serine/threonine-protein phosphatase 2A catalytic subunit alpha isoform
- PIK3R1: PI3K subunit alpha
- EIF2AK2: Eukaryotic Translation Initiation Factor 2 Alpha Kinase 2
- SMPD3 {P}: Sphingomyelin phosphodiesterase 2
Literature for components:
- TRAF1: PMID 26078196
- CPT1B: PMID 19553926
- ERN1 {P}: PMID 26078196
- IRS1 {pS, pY}: PMID 20182627
- MAFA: PMID 25814122
- SMPD3 {P}: PMID 33738905
- PDX1: PMID 25814122
- PRKAG3 {P}: PMID 24037260
- IRS1 {pY}: PMID 20182627
References:
- Bar-Tana J et al. (1973) Palmitoyl-coenzyme A synthetase. Mechanism of reaction. Biochem J. PMID 4722436
- Bellini L et al. (2015) Targeting sphingolipid metabolism in the treatment of obesity/type 2 diabetes. Expert Opin Ther Targets. PMID 25814122
- Al-Rashed F et al. (2020) Neutral sphingomyelinase 2 regulates inflammatory responses in monocytes/macrophages induced by TNF-α. Sci Rep. PMID 33033337
- Miljkovic I et al. (2009) Association of the CPT1B gene with skeletal muscle fat infiltration in Afro-Caribbean men. Obesity (Silver Spring). PMID 19553926
- Pinter K et al. (2013) Localisation of AMPK γ subunits in cardiac and skeletal muscles. J Muscle Res Cell Motil. PMID 24037260
- Kirwan JP (2013) Plasma ceramides target skeletal muscle in type 2 diabetes. Diabetes. PMID 23349544
- Lim JH et al. (2013) Oleic acid stimulates complete oxidation of fatty acids through protein kinase A-dependent activation of SIRT1-PGC1α complex. J Biol Chem. PMID 23329830
- Palomer X et al. (2018) Palmitic and Oleic Acid: The Yin and Yang of Fatty Acids in Type 2 Diabetes Mellitus. Trends Endocrinol Metab. PMID 29290500
- Salvadó L et al. (2015) Targeting endoplasmic reticulum stress in insulin resistance. Trends Endocrinol Metab. PMID 26078196
- Sindhu S et al. (2021) Neutral sphingomyelinase-2 and cardiometabolic diseases. Obes Rev. PMID 33738905
- Kaneto H et al. (2010) Role of reactive oxygen species in the progression of type 2 diabetes and atherosclerosis. Mediators Inflamm. PMID 20182627